Cellulose degradation in Lachnellula occidentalis

Class: Glycan metabolism. Proteins placed by automatic annotation (unreviewed entries).

Other members. Genes: BGL1_0 (LOCC1_G004800, A0A8H8RTP4), BGL1_1 (LOCC1_G001508, A0A8H8S408), bglI_0 (LOCC1_G001240, A0A8H8S7F2), bglF (LOCC1_G006723, A0A8H8U8A9), bglK (LOCC1_G002805, A0A8H8UGN1), bglB_1 (LOCC1_G004277, A0A8H8UI93), bglI_2 (LOCC1_G005655, A0A8H8UJ78)
